A KEGG organism pathway
Organism: Hippoglossus stenolepis (Pacific halibut) (Eukaryotes > Animals > Fishes > other Teleostei)
Genes are placed on KEGG's reference pathway by orthology. The organism may not use every step.

Reaction sequence 1 (genes listed for only part of it):
(1) Heparan sulfate <=> (GlcA)2 (GlcN)1 (GlcNAc)1 (LIdoA)1 (S)4. Heparan sulfate + H2O <=> Heparan sulfate + G13034 (R07811, EC 3.2.1.166, 3.2.1.-). Catalysed by heparanase: hpse (118125879); heparanase 2: hpse2 (118119337).
(2) (GlcA)2 (GlcN)1 (GlcNAc)1 (LIdoA)1 (S)4 => (GlcA)2 (GlcN)1 (GlcNAc)1 (LIdoA)1 (S)3. G13034 + H2O <=> G13035 + Sulfate (R07812, EC 3.1.6.13). Catalysed by iduronate 2-sulfatase: ids (118112730).
(3) (GlcA)2 (GlcN)1 (GlcNAc)1 (LIdoA)1 (S)3 => (GlcA)2 (GlcN)1 (GlcNAc)1 (S)3. G13035 + H2O <=> G13036 + L-Iduronic acid (R07813, EC 3.2.1.76). Catalysed by L-iduronidase: idua (118115441).
(4) (GlcA)2 (GlcN)1 (GlcNAc)1 (S)3 => (GlcA)2 (GlcN)1 (GlcNAc)1 (S)2. G13036 + H2O <=> G13037 + Sulfate (R07814, EC 3.10.1.1). Catalysed by N-sulfoglucosamine sulfohydrolase: sgsh (118120655).
(5) (GlcA)2 (GlcN)1 (GlcNAc)1 (S)2 => (GlcA)2 (GlcNAc)2 (S)2. Acetyl-CoA + G13037 <=> CoA + G13038 (R07815, EC 2.3.1.78). Catalysed by heparan-alpha-glucosaminide N-acetyltransferase: hgsnat (118117906), si:dkey-192p21.6 (118119139).
(6) (GlcA)2 (GlcNAc)2 (S)2 => (GlcA)2 (GlcNAc)1 (S)2. G13038 + H2O <=> G13039 + N-Acetyl-D-glucosamine (R07816, EC 3.2.1.50). Catalysed by alpha-N-acetylglucosaminidase: naglu (118100385).
(7) (GlcA)2 (GlcNAc)1 (S)2 => (GlcA)2 (GlcNAc)1 (S)1. Reaction R07817. No gene is listed for this step.
(8) (GlcA)2 (GlcNAc)1 (S)1 => (GlcA)1 (GlcNAc)1 (S)1. G13040 + H2O <=> G09660 + D-Glucuronate (R07818, EC 3.2.1.31). Catalysed by beta-glucuronidase: gusb (118121754).
(9) (GlcA)1 (GlcNAc)1 (S)1 => (GlcA)1 (GlcNAc)1. G09660 + H2O <=> G02632 + Sulfate (R07819, EC 3.1.6.14). Catalysed by N-acetylglucosamine-6-sulfatase: gnsa (118101574), gnsb (118125462).

Reaction sequence 2 (genes listed for only part of it):
(1) Keratan sulfate => (Gal)2 (GlcNAc)2 (S)3. Reaction R07805. No gene is listed for this step.
(2) (Gal)2 (GlcNAc)2 (S)3 => (Gal)2 (GlcNAc)2 (S)2. G01945 + H2O <=> G01977 + Sulfate (R07806, EC 3.1.6.4). Catalysed by N-acetylgalactosamine-6-sulfatase: galns (118106961).
(3) (Gal)2 (GlcNAc)2 (S)2 => (Gal)1 (GlcNAc)2 (S)2. G01977 + H2O <=> G13073 + D-Galactose (R07807, EC 3.2.1.23). Catalysed by beta-galactosidase: glb1 (118121429).
(4) (Gal)1 (GlcNAc)2 (S)2 => (Gal)1 (GlcNAc)2 (S)1. G13073 + H2O <=> G13074 + Sulfate (R07808, EC 3.1.6.14). Catalysed by N-acetylglucosamine-6-sulfatase: gnsa, gnsb.
(5) (Gal)1 (GlcNAc)2 (S)1 => (Gal)1 (GlcNAc)1 (S)1. G13074 + H2O <=> G01391 + N-Acetyl-D-glucosamine (R07809, EC 3.2.1.52). Catalysed by hexosaminidase: hexb (118125501).
Alternative to steps 4-5: (Gal)1 (GlcNAc)2 (S)2 => (Gal)1 (GlcNAc)1 (S)1. G13073 + H2O <=> G01391 + N-Acetyl-D-glucosamine 6-sulfate (R07810, EC 3.2.1.52). Catalysed by hexosaminidase: hexb.

Reaction sequence 3 (genes listed for only part of it):
(1) Dermatan sulfate => (GalNAc)2 (GlcA)1 (LIdoA)1 (S)3. Reaction R07820. No gene is listed for this step.
(2) (GalNAc)2 (GlcA)1 (LIdoA)1 (S)3 => (GalNAc)2 (GlcA)1 (LIdoA)1 (S)2. G13041 + H2O <=> G13042 + Sulfate (R07821, EC 3.1.6.13). Catalysed by iduronate 2-sulfatase: ids.
(3) (GalNAc)2 (GlcA)1 (LIdoA)1 (S)2 => (GalNAc)2 (GlcA)1 (S)2. G13042 + H2O <=> G12336 + L-Iduronic acid (R07822, EC 3.2.1.76). Catalysed by L-iduronidase: idua.
(4) (GalNAc)2 (GlcA)1 (S)2 => (GalNAc)2 (GlcA)1 (S)1. G12336 + H2O <=> G13043 + Sulfate (R07823, EC 3.1.6.12). Catalysed by arylsulfatase B: arsb (118098096).
(5) (GalNAc)2 (GlcA)1 (S)1 => DWA-2. G13043 + H2O <=> DWA-2 + N-Acetylgalactosamine (R07824, EC 3.2.1.35). Catalysed by hyaluronoglucosaminidase: 118101906, hyal2b (118102526), hyal2a (118103654), hyal1 (118105413), 118109093, hyal6 (118109119), 118110106, hyal4 (118110245), hyal3 (118110929), si:dkey-72l14.3 (118110982).

Further reactions:
(GalNAc)2 (GlcA)1 (S)2 => DWA-2. G12336 + H2O <=> DWA-2 + N-Acetylgalactosamine 4-sulfate (R07825, EC 3.2.1.35). Catalysed by hyaluronoglucosaminidase: 118101906, hyal2b, hyal2a, hyal1, 118109093, hyal6, 118110106, hyal4, hyal3, si:dkey-72l14.3.
Hyaluronic acid => (GlcA)2 (GlcNAc)2. Hyaluronic acid + H2O <=> Hyaluronic acid + G00526 (R10905, EC 3.2.1.35). Catalysed by hyaluronoglucosaminidase: 118101906, hyal2b, hyal2a, hyal1, 118109093, hyal6, 118110106, hyal4, hyal3, si:dkey-72l14.3.
(GlcA)2 (GlcNAc)2 => (GlcA)1 (GlcNAc)2. G00526 + H2O <=> G00711 + D-Glucuronate (R10830, EC 3.2.1.31). Catalysed by beta-glucuronidase: gusb.

Name of this pathway: Glycosaminoglycan degradation - Hippoglossus stenolepis (Pacific halibut)
KEGG pathway hsp00531
Class: Metabolism > Glycan biosynthesis and metabolism

Modules complete in this genome:
Dermatan sulfate degradation (M00076)
Chondroitin sulfate degradation (M00077)
Heparan sulfate degradation (M00078)
Keratan sulfate degradation (M00079)
